A KEGG organism pathway
Organism: Vulcanimicrobium alpinum (Prokaryotes > Bacteria > Vulcanimicrobiota > Vulcanimicrobium)
Projected from a reference pathway through KEGG orthologs, so not all of it need apply to this organism.

Reaction sequence 1 (genes listed for only part of it)
Step 1: L-Histidine => Urocanate. L-Histidine <=> Urocanate + Ammonia (R01168, EC 4.3.1.3). Catalysed by histidine ammonia-lyase: hutH (WPS_11690).
Step 2: Urocanate => 4-Imidazolone-5-propanoate. 4-Imidazolone-5-propanoate <=> Urocanate + H2O (R02914, EC 4.2.1.49). Catalysed by urocanate hydratase: hutU (WPS_11680).
Step 3: 4-Imidazolone-5-propanoate => N-Formimino-L-glutamate. 4-Imidazolone-5-propanoate + H2O <=> N-Formimino-L-glutamate (R02288, EC 3.5.2.7). Catalysed by imidazolonepropionase: hutI (WPS_11700).
Step 4: N-Formimino-L-glutamate => N-Formyl-L-glutamate. N-Formimino-L-glutamate + H2O <=> N-Formyl-L-glutamate + Ammonia (R02286, EC 3.5.3.13). Catalysed by formimidoylglutamate deiminase: WPS_11730.
Step 5: N-Formyl-L-glutamate => L-Glutamate. Reaction R00525. No gene is listed for this step.
  Alternative to steps 4-5: N-Formimino-L-glutamate <=> L-Glutamate. 5-Formiminotetrahydrofolate + L-Glutamate <=> Tetrahydrofolate + N-Formimino-L-glutamate (R02287, EC 2.1.2.5). Catalysed by glutamate formiminotransferase / 5-formyltetrahydrofolate cyclo-ligase: WPS_14010.

Reaction sequence 2 (genes listed for only part of it)
Step 1: 5-Phospho-alpha-D-ribose 1-diphosphate <=> 1-(5-Phospho-D-ribosyl)-ATP. 1-(5-Phospho-D-ribosyl)-ATP + Diphosphate <=> ATP + 5-Phospho-alpha-D-ribose 1-diphosphate (R01071, EC 2.4.2.17). Catalysed by ATP phosphoribosyltransferase: hisG (WPS_19780); ATP phosphoribosyltransferase regulatory subunit: hisZ (WPS_19790).
Step 2: 1-(5-Phospho-D-ribosyl)-ATP => Phosphoribosyl-AMP. 1-(5-Phospho-D-ribosyl)-ATP + H2O <=> Phosphoribosyl-AMP + Diphosphate (R04035, EC 3.6.1.31). Catalysed by phosphoribosyl-AMP cyclohydrolase / phosphoribosyl-ATP pyrophosphohydrolase: hisI (WPS_14980).
Step 3: Phosphoribosyl-AMP => 5-(5-Phospho-D-ribosylaminoformimino)-1-(5-phosphoribosyl)-imidazole-4-carboxamide. Phosphoribosyl-AMP + H2O <=> 5-(5-Phospho-D-ribosylaminoformimino)-1-(5-phosphoribosyl)-imidazole-4-carboxamide (R04037, EC 3.5.4.19). Catalysed by phosphoribosyl-AMP cyclohydrolase / phosphoribosyl-ATP pyrophosphohydrolase: hisI.
Step 4: 5-(5-Phospho-D-ribosylaminoformimino)-1-(5-phosphoribosyl)-imidazole-4-carboxamide <=> N-(5'-Phospho-D-1'-ribulosylformimino)-5-amino-1-(5''-phospho-D-ribosyl)-4-imidazolecarboxamide (R04640, EC 5.3.1.16). Catalysed by phosphoribosylformimino-5-aminoimidazole carboxamide ribotide isomerase: hisA (WPS_31860).
Step 5: N-(5'-Phospho-D-1'-ribulosylformimino)-5-amino-1-(5''-phospho-D-ribosyl)-4-imidazolecarboxamide => D-erythro-1-(Imidazol-4-yl)glycerol 3-phosphate. N-(5'-Phospho-D-1'-ribulosylformimino)-5-amino-1-(5''-phospho-D-ribosyl)-4-imidazolecarboxamide + L-Glutamine <=> D-erythro-1-(Imidazol-4-yl)glycerol 3-phosphate + 1-(5'-Phosphoribosyl)-5-amino-4-imidazolecarboxamide + L-Glutamate (R04558, EC 4.3.2.10). Catalysed by imidazole glycerol-phosphate synthase subunit HisF: hisF (WPS_14970); imidazole glycerol-phosphate synthase subunit HisH: WPS_31870.
Step 6: D-erythro-1-(Imidazol-4-yl)glycerol 3-phosphate => 3-(Imidazol-4-yl)-2-oxopropyl phosphate. D-erythro-1-(Imidazol-4-yl)glycerol 3-phosphate <=> 3-(Imidazol-4-yl)-2-oxopropyl phosphate + H2O (R03457, EC 4.2.1.19). Catalysed by imidazoleglycerol-phosphate dehydratase: hisB (WPS_31930).
Step 7: 3-(Imidazol-4-yl)-2-oxopropyl phosphate <=> L-Histidinol phosphate. L-Histidinol phosphate + 2-Oxoglutarate <=> 3-(Imidazol-4-yl)-2-oxopropyl phosphate + L-Glutamate (R03243, EC 2.6.1.9). Catalysed by histidinol-phosphate aminotransferase: hisC (WPS_05390), WPS_23770.
Step 8: L-Histidinol phosphate => L-Histidinol. Reaction R03013. No gene is listed for this step.
Step 9: L-Histidinol => L-Histidinal. L-Histidinol + NAD+ <=> L-Histidinal + NADH + H+ (R03012, EC 1.1.1.23). Catalysed by histidinol dehydrogenase: hisD (WPS_19770).
Step 10: L-Histidinal => L-Histidine. L-Histidinal + H2O + NAD+ <=> L-Histidine + NADH + H+ (R01163, EC 1.1.1.23). Catalysed by histidinol dehydrogenase: hisD.

Further reactions
  L-Histidine => Hercynine. L-Histidine + 3 S-Adenosyl-L-methionine + H+ <=> Hercynine + 3 S-Adenosyl-L-homocysteine (R01169, EC 2.1.1.44). Catalysed by L-histidine Nalpha-methyltransferase: egtD (WPS_04170).
  Imidazole-4-acetaldehyde => Imidazole-4-acetate. Imidazole-4-acetaldehyde + NAD+ + H2O <=> Imidazole-4-acetate + NADH + H+ (R04065, EC 1.2.1.3). Catalysed by aldehyde dehydrogenase (NAD+): WPS_16860.

Compounds on the reference map, across all species
L-Glutamate; 2-Oxoglutarate; L-Aspartate; 5-Phospho-alpha-D-ribose 1-diphosphate; L-Histidine; Carnosine; Histamine; N-Formimino-L-glutamate; Urocanate; L-Histidinol; N-Formyl-L-aspartate; N-Formyl-L-glutamate; L-Histidinol phosphate; N(pi)-Methyl-L-histidine; beta-Alanyl-N(pi)-methyl-L-histidine; 3-(Imidazol-4-yl)-2-oxopropyl phosphate; L-Histidinal; 1-(5-Phospho-D-ribosyl)-ATP; Phosphoribosyl-AMP; Imidazole-4-acetate; Imidazol-5-yl-pyruvate; N-Formimino-L-aspartate; 4-Imidazolone-5-propanoate; 1-(5-Phosphoribosyl)imidazole-4-acetate; D-erythro-1-(Imidazol-4-yl)glycerol 3-phosphate; 1-(5'-Phosphoribosyl)-5-amino-4-imidazolecarboxamide; 5-(5-Phospho-D-ribosylaminoformimino)-1-(5-phosphoribosyl)-imidazole-4-carboxamide; N-(5'-Phospho-D-1'-ribulosylformimino)-5-amino-1-(5''-phospho-D-ribosyl)-4-imidazolecarboxamide; N-Methylhistamine; Imidazole-4-acetaldehyde; (1-Ribosylimidazole)-4-acetate; 4-Imidazolone-5-acetate; 4-(beta-Acetylaminoethyl)imidazole; Hydantoin-5-propionate; Imidazole lactate; Ergothioneine; Thiourocanic acid; 4-Oxoglutaramate; Hercynine; Methylimidazole acetaldehyde; Methylimidazoleacetic acid; N-Carbamyl-L-glutamate; Isoglutamine; Formylisoglutamine; Dihydrourocanate; S-(Hercyn-2-yl)-L-cysteine S-oxide; gamma-L-Glutamyl-S-(hercyn-2-yl)-L-cysteine S-oxide

This pathway is Histidine metabolism - Vulcanimicrobium alpinum.
KEGG pathway vab00340
Class: Metabolism > Amino acid metabolism

Modules complete in this genome
  Histidine degradation, histidine => N-formiminoglutamate => glutamate (M00045)

Related pathways
  Pentose phosphate pathway; Purine metabolism; Alanine, aspartate and glutamate metabolism
